Protein biosynthesis > organelle machinery > plastidial ribosome > small ribosomal subunit proteome > component psRPS7
Lolium perenne, MapMan bin assignment (PLAZA 5.0)

Identifier: 17.7.2.2.7
Parent bin: Protein biosynthesis > organelle machinery > plastidial ribosome > small ribosomal subunit proteome

Genes assigned to this bin (7):
- V3.Lp_chr2_0G8654
- V3.Lp_chr3_0G24
- V3.Lp_chr7_0.1G1184
- V3.Lp_chr7_0.1G1226
- V3.Lp_scaffold_4807G36
- V3.Lp_scaffold_5331G30
- V3.Lp_scaffold_891G40
